Pathway: Pyruvate metabolism - Arcanobacterium buesumense
KEGG pathway arca00620
Organism: Arcanobacterium buesumense (Prokaryotes > Bacteria > Actinomycetota > Arcanobacterium)
The steps and any description are KEGG's general ones. This genome's genes are matched to them by orthology.
Class: Metabolism > Carbohydrate metabolism

[Pyruvate oxidation, pyruvate => acetyl-CoA (module M00307, complete in this genome)]
(1) Pyruvate + Thiamin diphosphate => 2-(alpha-Hydroxyethyl)thiamine diphosphate. Pyruvate + Thiamin diphosphate <=> 2-(alpha-Hydroxyethyl)thiamine diphosphate + CO2 (R00014, EC 1.2.4.1). Catalysed by pyruvate dehydrogenase E1 component: aceE (HC352_03425).
(2) 2-(alpha-Hydroxyethyl)thiamine diphosphate + Enzyme N6-(lipoyl)lysine <=> [Dihydrolipoyllysine-residue acetyltransferase] S-acetyldihydrolipoyllysine + Thiamin diphosphate (R03270, EC 1.2.4.1). Catalysed by pyruvate dehydrogenase E1 component: aceE.
(3) [Dihydrolipoyllysine-residue acetyltransferase] S-acetyldihydrolipoyllysine <=> Acetyl-CoA + Enzyme N6-(dihydrolipoyl)lysine. Acetyl-CoA + Enzyme N6-(dihydrolipoyl)lysine <=> CoA + [Dihydrolipoyllysine-residue acetyltransferase] S-acetyldihydrolipoyllysine (R02569, EC 2.3.1.12). Catalysed by pyruvate dehydrogenase E2 component (dihydrolipoyllysine-residue acetyltransferase): sucB (HC352_03520).
  Alternative to steps 1-3: Pyruvate => Acetyl-CoA. Pyruvate + CoA + NAD+ <=> Acetyl-CoA + CO2 + NADH + H+ (R00209, EC 1.2.1.104). Catalysed by pyruvate dehydrogenase E1 component: aceE; dihydrolipoyl dehydrogenase: lpdA (HC352_03525); pyruvate dehydrogenase E2 component (dihydrolipoyllysine-residue acetyltransferase): sucB.
(4) Enzyme N6-(dihydrolipoyl)lysine <=> Enzyme N6-(lipoyl)lysine. Enzyme N6-(dihydrolipoyl)lysine + NAD+ <=> Enzyme N6-(lipoyl)lysine + NADH + H+ (R07618, EC 1.8.1.4). Catalysed by dihydrolipoyl dehydrogenase: lpdA.

[Phosphate acetyltransferase-acetate kinase pathway, acetyl-CoA => acetate (module M00579, complete in this genome)]
(1) Acetyl-CoA <=> Acetyl phosphate. Acetyl-CoA + Orthophosphate <=> CoA + Acetyl phosphate (R00230, EC 2.3.1.8). Catalysed by phosphate acetyltransferase: pta (HC352_06810).
(2) Acetyl phosphate <=> Acetate. ATP + Acetate <=> ADP + Acetyl phosphate (R00315, EC 2.7.2.1). Catalysed by acetate kinase: HC352_06815.

[Further reactions]
  Pyruvate <=> Phosphoenolpyruvate. ATP + Pyruvate + Orthophosphate <=> AMP + Phosphoenolpyruvate + Diphosphate (R00206, EC 2.7.9.1). Catalysed by pyruvate, orthophosphate dikinase: HC352_01175.
  Oxaloacetate <=> (S)-Malate. (S)-Malate + NAD+ <=> Oxaloacetate + NADH + H+ (R00342, EC 1.1.1.37). Catalysed by malate dehydrogenase: HC352_06625.
  Phosphoenolpyruvate => Pyruvate. ATP + Pyruvate <=> ADP + Phosphoenolpyruvate (R00200, EC 2.7.1.40). Catalysed by pyruvate kinase: pyk (HC352_04340).
  Pyruvate => Acetyl phosphate. Pyruvate + Orthophosphate + Oxygen <=> Acetyl phosphate + Hydrogen peroxide + CO2 (R00207, EC 1.2.3.3). Catalysed by pyruvate oxidase: spxB (HC352_05830).
  Acetyl-CoA + Formate <=> Pyruvate. Acetyl-CoA + Formate <=> CoA + Pyruvate (R00212, EC 2.3.1.54). Catalysed by formate C-acetyltransferase: pflB (HC352_02220).
  (S)-Malate <=> Pyruvate. (S)-Malate + NAD+ <=> Pyruvate + CO2 + NADH + H+ (R00214, EC 1.1.1.38). Catalysed by malate dehydrogenase (oxaloacetate-decarboxylating): HC352_02165.
  Phosphoenolpyruvate => Pyruvate. Nucleoside triphosphate + Pyruvate <=> NDP + Phosphoenolpyruvate (R02320, EC 2.7.1.40). Catalysed by pyruvate kinase: pyk.
  Oxaloacetate <=> Phosphoenolpyruvate. GTP + Oxaloacetate <=> GDP + Phosphoenolpyruvate + CO2 (R00431, EC 4.1.1.32). Catalysed by phosphoenolpyruvate carboxykinase (GTP): HC352_00995, HC352_02635.
  Oxaloacetate <=> Phosphoenolpyruvate. ITP + Oxaloacetate <=> IDP + Phosphoenolpyruvate + CO2 (R00726, EC 4.1.1.32). Catalysed by phosphoenolpyruvate carboxykinase (GTP): HC352_00995, HC352_02635.
  (S)-Malate <=> Fumarate. (S)-Malate <=> Fumarate + H2O (R01082, EC 4.2.1.2). Catalysed by fumarate hydratase, class II: HC352_06830.
  (S)-Lactate <=> Pyruvate. (S)-Lactate + NAD+ <=> Pyruvate + NADH + H+ (R00703, EC 1.1.1.27). Catalysed by L-lactate dehydrogenase: HC352_07490.
  (R)-S-Lactoylglutathione => (R)-Lactate. (R)-S-Lactoylglutathione + H2O <=> Glutathione + (R)-Lactate (R01736, EC 3.1.2.6). Catalysed by hydroxyacylglutathione hydrolase: HC352_03940, HC352_07015.

[Modules complete in this genome]
  Phosphate acetyltransferase-acetate kinase pathway, acetyl-CoA => acetate (M00579)
  Pyruvate oxidation, pyruvate => acetyl-CoA (M00307)
